Cyanoamino acid metabolism - Pseudomonas lijiangensis
KEGG pathway plij00460
Organism: Pseudomonas lijiangensis (Prokaryotes > Bacteria > other Gammaproteobacteria > Pseudomonas)
The steps and any description are KEGG's general ones. This genome's genes are matched to them by orthology.
Class: Metabolism > Metabolism of other amino acids

[Reactions]
- alpha-Aminopropiononitrile => Alanine. alpha-Aminopropiononitrile + 2 H2O <=> Alanine + Ammonia (R03542, EC 3.5.5.1). Catalysed by nitrilase: KQP88_11770.
- gamma-Amino-gamma-cyanobutanoate => Glutamate. gamma-Amino-gamma-cyanobutanoate + 2 H2O <=> Glutamate + Ammonia (R01887, EC 3.5.5.1). Catalysed by nitrilase: KQP88_11770.
- L-Asparagine => L-Aspartate. L-Asparagine + H2O <=> L-Aspartate + Ammonia (R00485, EC 3.5.1.1). Catalysed by L-asparaginase: KQP88_24620.
- 3-Cyano-L-alanine => gamma-Glutamyl-beta-cyanoalanine. 3-Cyano-L-alanine + L-Glutamate <=> gamma-Glutamyl-beta-cyanoalanine + H2O (R03970, EC 2.3.2.2). Catalysed by gamma-glutamyltranspeptidase / glutathione hydrolase: ggt (KQP88_03365), KQP88_08995.
- 3-Aminopropiononitrile => gamma-Glutamyl-beta-aminopropiononitrile. 3-Aminopropiononitrile + L-Glutamate <=> gamma-Glutamyl-beta-aminopropiononitrile + H2O (R03971, EC 2.3.2.2). Catalysed by gamma-glutamyltranspeptidase / glutathione hydrolase: ggt, KQP88_08995.
- Dhurrin => (S)-4-Hydroxymandelonitrile. Dhurrin + H2O <=> (S)-4-Hydroxymandelonitrile + beta-D-Glucose (R10035, EC 3.2.1.21). Catalysed by beta-glucosidase: KQP88_09275, KQP88_12925, bglX (KQP88_19370).
- Glycine <=> L-Serine. 5,10-Methylenetetrahydrofolate + Glycine + H2O <=> Tetrahydrofolate + L-Serine (R00945, EC 2.1.2.1). Catalysed by glycine hydroxymethyltransferase: KQP88_02240, KQP88_20830.
- Prunasin => Mandelonitrile. Prunasin + H2O <=> Mandelonitrile + D-Glucose (R02558, EC 3.2.1.21). Catalysed by beta-glucosidase: KQP88_09275, KQP88_12925, bglX.
- Amygdalin => Prunasin. Prunasin + D-Glucose <=> Amygdalin + H2O (R02985, EC 3.2.1.21). Catalysed by beta-glucosidase: KQP88_09275, KQP88_12925, bglX.
- Lotaustralin => (2R)-2-Hydroxy-2-methylbutanenitrile. Lotaustralin + H2O <=> (2R)-2-Hydroxy-2-methylbutanenitrile + beta-D-Glucose (R10039, EC 3.2.1.21). Catalysed by beta-glucosidase: KQP88_09275, KQP88_12925, bglX.
- Linamarin => Acetone cyanohydrin. Linamarin + H2O <=> Acetone cyanohydrin + beta-D-Glucose (R10040, EC 3.2.1.21). Catalysed by beta-glucosidase: KQP88_09275, KQP88_12925, bglX.
